ecModel_batch_improved (Yeast-Species-GEMs, ec_Lachancea_fermentati_GEM), a genome-scale metabolic model of Lachancea fermentati: subsystems with one or two reactions

- FMN + H2O → phosphate + riboflavin in the extracellular. acid phosphatase (secreted) (EC 3.1.3.2), encoded by A0A1G4M750_LACFM or A0A1G4MLA1_LACFM or A0A1G4MD04_LACFM.
Subsystem: Cell cycle - yeast

- ATP + bicarbonate + urea → ADP + H+ + phosphate + urea-1-carboxylic acid in the cytoplasm. urea carboxylase (EC 3.5.1.54, 6.3.4.6), encoded by A0A1G4MI39_LACFM or A0A1G4MI18_LACFM.
- 3 H+ + H2O + urea-1-carboxylic acid → 2 ammonium + 2 CO2 in the cytoplasm. allophanate hydrolase (EC 3.5.1.54, 6.3.4.6), encoded by A0A1G4MI39_LACFM or A0A1G4MI18_LACFM.
Subsystem: Atrazine degradation

- beta-D-mannosyldiacetylchitobiosyldiphosphodolichol + GDP-alpha-D-mannose → alpha-D-mannosyl-beta-D-mannosyldiacetylchitobiosyldiphosphodolichol + GDP + H+ in the Golgi. alpha 1,2-mannosyltransferase (EC 2.4.1.-), encoded by A0A1G4ME67_LACFM or A0A1G4MH14_LACFM or A0A1G4MII5_LACFM or A0A1G4MDX4_LACFM or A0A1G4MI61_LACFM or A0A1G4MI57_LACFM or A0A1G4MI79_LACFM.
- GDP-alpha-D-mannose + N,N'-diacetylchitobiosyldiphosphodolichol → beta-D-mannosyldiacetylchitobiosyldiphosphodolichol + GDP in the cytoplasm. beta-1,4 mannosyltransferase (EC 2.4.1.142), encoded by A0A1G4MC73_LACFM.
Subsystem: Various types of N-glycan biosynthesis

- beta-D-mannosyldiacetylchitobiosyldiphosphodolichol + GDP-alpha-D-mannose → alpha-D-mannosyl-beta-D-mannosyldiacetylchitobiosyldiphosphodolichol + GDP + H+ in the Golgi. alpha 1,2-mannosyltransferase (EC 2.4.1.-), encoded by A0A1G4ME67_LACFM or A0A1G4MH14_LACFM or A0A1G4MII5_LACFM or A0A1G4MDX4_LACFM or A0A1G4MI61_LACFM or A0A1G4MI57_LACFM or A0A1G4MI79_LACFM.
- dolichyl D-mannosyl phosphate → dolichyl phosphate + H+ + mannan in the endoplasmic reticulum. dolichyl-phosphate-mannose--protein mannosyltransferase (EC 2.4.1.109), encoded by (A0A1G4M7F8_LACFM and A0A1G4MDC5_LACFM) or (A0A1G4MCF5_LACFM and A0A1G4MDC5_LACFM) or A0A1G4M7F8_LACFM or A0A1G4MCF5_LACFM or A0A1G4MDC5_LACFM or A0A1G4M680_LACFM.
Subsystem: Other types of O-glycan biosynthesis

- GDP-alpha-D-mannose + N,N'-diacetylchitobiosyldiphosphodolichol → beta-D-mannosyldiacetylchitobiosyldiphosphodolichol + GDP in the cytoplasm. beta-1,4 mannosyltransferase (EC 2.4.1.142), encoded by A0A1G4MC73_LACFM.
- CTP + dolichol → CDP + dolichyl phosphate + H+ in the cytoplasm. dolichol kinase (EC 2.7.1.108), encoded by A0A1G4ML40_LACFM.
Subsystem: N-Glycan biosynthesis

- dolichyl D-mannosyl phosphate → dolichyl phosphate + H+ + mannan in the endoplasmic reticulum. dolichyl-phosphate-mannose--protein mannosyltransferase (EC 2.4.1.109), encoded by (A0A1G4M7F8_LACFM and A0A1G4MDC5_LACFM) or (A0A1G4MCF5_LACFM and A0A1G4MDC5_LACFM) or A0A1G4M7F8_LACFM or A0A1G4MCF5_LACFM or A0A1G4MDC5_LACFM or A0A1G4M680_LACFM.
Subsystem: Mannose type O-glycan biosynthesis

- ATP + L-glutamate → ADP + L-gamma-glutamyl phosphate in the cytoplasm. glutamate 5-kinase (EC 2.7.2.11), encoded by A0A1G4MFX4_LACFM.
- H+ + L-gamma-glutamyl phosphate + NADPH → L-glutamic 5-semialdehyde + NADP(+) + phosphate in the cytoplasm. glutamate-5-semialdehyde dehydrogenase (EC 1.2.1.41), encoded by A0A1G4MC04_LACFM.
Subsystem: Carbapenem biosynthesis

- H+ + L-glutamate + 3.6075e-05 prot_A0A1G4MIR8 → CO2 + gamma-aminobutyrate in the cytoplasm. glutamate decarboxylase (No1), encoded by A0A1G4MIR8_LACFM.
- H2O + L-glutamate + NAD + 1.1574e-05 prot_A0A1G4MJJ1 → 2-oxoglutarate + ammonium + H+ + NADH in the cytoplasm. glutamate dehydrogenase (NAD) (No1), encoded by A0A1G4MJJ1_LACFM.
Subsystem: Taurine and hypotaurine metabolism